Organism: Flavobacterium cutihirudinis. Proteins placed by automatic annotation (unreviewed entries).

Sub-pathway: L-tryptophan from chorismate
Step 2 of 5: anthranilate phosphoribosyltransferase (EC 2.4.2.18). Genes: trpD (BD847_2813, A0A3D9FT60)
  N-(5-phospho-beta-D-ribosyl)anthranilate + diphosphate = 5-phospho-alpha-D-ribose 1-diphosphate + anthranilate [RHEA:11768]
Step 3 of 5: phosphoribosylanthranilate isomerase (EC 5.3.1.24). Genes: trpF (BD847_2815, A0A3D9FT61)
  N-(5-phospho-beta-D-ribosyl)anthranilate = 1-(2-carboxyphenylamino)-1-deoxy-D-ribulose 5-phosphate [RHEA:21540]
Step 4 of 5: indole-3-glycerol-phosphate synthase (EC 4.1.1.48). Genes: trpC (BD847_2814, A0A3D9FSY0)
  1-(2-carboxyphenylamino)-1-deoxy-D-ribulose 5-phosphate + H(+) = (1S,2R)-1-C-(indol-3-yl)glycerol 3-phosphate + CO2 + H2O [RHEA:23476]
Step 5 of 5: tryptophan synthase (EC 4.2.1.20). Genes: trpA (BD847_2819, A0A3D9FT02), trpB (BD847_2816, A0A3D9FUY0)
  (1S,2R)-1-C-(indol-3-yl)glycerol 3-phosphate + L-serine = D-glyceraldehyde 3-phosphate + L-tryptophan + H2O [RHEA:10532]

Pathway: L-tryptophan biosynthesis (amino-acid biosynthesis) in Flavobacterium cutihirudinis.
